One subsystem of EMBL GEMs Micavibrio aeruginosavorus ARL 13, a genome-scale metabolic model of Micavibrio aeruginosavorus ARL 13: 7 reactions and 6 genes.
The model file names no subsystems; reactions are grouped by the subsystem or pathway that their identifiers have in BiGG, VMH, KEGG or MetaCyc, so a group may be only a fragment of its pathway.

1. Glycerate kinase, EC 2.7.1.31
   ATP + (R)-Glycerate => D-Glycerate 2-phosphate + ADP + H+  (cytosol)

2. Phosphoglycerate dehydrogenase, EC 1.1.1.95
   3-Phospho-D-glycerate + NAD+ => 3-Phosphohydroxypyruvate + H+ + NADH  (cytosol)
   Genes: WP_014101670.1

3. Phosphoserine transaminase, EC 2.6.1.52
   3-Phosphohydroxypyruvate + L-Glutamate => 2-Oxoglutarate + O-Phospho-L-serine  (cytosol)
   Genes: WP_014101669.1

4. Phosphoserine phosphatase (L-serine), EC 3.1.3.3
   H2O + O-Phospho-L-serine => Phosphate + L-Serine  (cytosol)
   Genes: WP_014101667.1

5. Glycine hydroxymethyltransferase, reversible, EC 2.1.2.1
   L-Serine + 5,6,7,8-Tetrahydrofolate <=> Glycine + H2O + 5,10-Methylenetetrahydrofolate  (cytosol)
   Genes: WP_049782095.1

6. Glycine C-acetyltransferase, EC 2.3.1.37
   Acetyl-CoA + Glycine <=> L-2-Amino-3-oxobutanoate + CoA  (cytosol)
   Genes: WP_014102942.1

7. L-threonine dehydrogenase, EC 1.1.1.103
   NAD+ + L-Threonine => L-2-Amino-3-oxobutanoate + H+ + NADH  (cytosol)
   Genes: WP_014102943.1

Subsystem: Glycine and Serine Metabolism